Carbohydrate-active enzymes of one genome, by CAZy family (locus or protein name [GenBank protein]).
Glycoside Hydrolases (GH) in 37 proteins; GlycosylTransferases (GT) in 71 proteins; Carbohydrate Esterases (CE) in 2 proteins; Carbohydrate-Binding Modules (CBM) in 9 proteins

GH1
  JWZ97_17880 [QSA97045.1]
GH3
  JWZ97_09740 (NagZ) [QSA99101.1]
GH13
  JWZ97_05005 (TreY) [QSA98178.1]
  JWZ97_02990 [QSA97806.1]
  JWZ97_13345 [QSA96207.1]
GH19
  JWZ97_18045 [QSA97073.1]
GH23
  JWZ97_09995 [QSA95586.1]
  JWZ97_11255 [QSA99116.1]
  JWZ97_04255 (MltF) [QSA98042.1]
  JWZ97_15455 [QSA96597.1]
  JWZ97_12280 [QSA96014.1]
GH23+CBM50+CBM50
  JWZ97_00945 [QSA97449.1]
GH57
  JWZ97_08450 [QSA98799.1]
GH73
  JWZ97_06040 (FlgJ) [QSA98367.1]
GH77
  JWZ97_10915 (MalQ) [QSA99109.1]
GH94
  JWZ97_03165 [QSA97841.1]
GH103
  JWZ97_05965 (MltB) [QSA98354.1]
  JWZ97_12930 (MltB) [QSA96134.1]
GH119
  JWZ97_01425 [QSA97535.1]
GH140
  JWZ97_04465 [QSA98079.1]
GH186
  JWZ97_07520 [QSA98633.1]
  JWZ97_13625 [QSA96259.1]
GH193
  JWZ97_08105 [QSA98734.1]
GHnc
  JWZ97_02995 [QSA97807.1]
  JWZ97_11025 [QSA95778.1]
  JWZ97_02810 [QSA97779.1]
  JWZ97_04725 [QSA98126.1]
  JWZ97_05690 [QSA99040.1]
  JWZ97_09455 [QSA95486.1]
  JWZ97_00655 (MltG) [QSA97396.1]
GT1
  JWZ97_16905 [QSA96862.1]
GT2
  JWZ97_00115 [QSA97294.1]
  JWZ97_16285 [QSA96745.1]
  JWZ97_07255 [QSA98585.1]
  JWZ97_13615 (MdoH) [QSA96257.1]
  JWZ97_00095 [QSA97290.1]
  JWZ97_05670 [QSA98301.1]
  JWZ97_10035 [QSA95594.1]
  JWZ97_06425 [QSA98439.1]
  JWZ97_01840 [QSA98980.1]
  JWZ97_00105 [QSA97292.1]
  JWZ97_05770 [QSA98319.1]
  JWZ97_08830 [QSA98859.1]
  JWZ97_06550 [QSA98462.1]
  JWZ97_06505 (PgaC) [QSA99050.1]
  JWZ97_14010 [QSA99148.1]
  JWZ97_07245 [QSA98583.1]
  JWZ97_16790 [QSA96841.1]
  JWZ97_10045 [QSA95596.1]
  JWZ97_06420 [QSA98438.1]
GT2+GT2
  JWZ97_10030 [QSA95593.1]
  JWZ97_16665 [QSA96817.1]
GT4
  JWZ97_07210 [QSA98577.1]
  JWZ97_01130 [QSA97481.1]
  JWZ97_16695 [QSA96823.1]
  JWZ97_07240 [QSA98582.1]
  JWZ97_13535 [QSA96243.1]
  JWZ97_16780 (fragment) [QSA96839.1]
  JWZ97_13545 [QSA96245.1]
  JWZ97_07250 [QSA98584.1]
  JWZ97_01845 [QSA97611.1]
  JWZ97_10040 [QSA95595.1]
  JWZ97_16860 [QSA96853.1]
  JWZ97_04115 [QSA98017.1]
  JWZ97_01135 [QSA97482.1]
  JWZ97_00100 [QSA97291.1]
  JWZ97_00125 [QSA97296.1]
  JWZ97_16785 [QSA96840.1]
  JWZ97_06565 [QSA98465.1]
  JWZ97_09215 [QSA98931.1]
  JWZ97_04995 [QSA98177.1]
  JWZ97_00090 [QSA97289.1]
  JWZ97_04125 [QSA99019.1]
  JWZ97_16775 [QSA96838.1]
  JWZ97_10585 [QSA95696.1]
  JWZ97_16705 [QSA96825.1]
GT5
  JWZ97_10930 (GlgA) [QSA95761.1]
  JWZ97_13340 [QSA99137.1]
GT9
  JWZ97_13540 [QSA96244.1]
GT10
  JWZ97_16685 [QSA96821.1]
GT11
  JWZ97_11735 [QSA95909.1]
GT19
  JWZ97_18540 (LpxB) [QSA97159.1]
GT26
  JWZ97_09210 [QSA98930.1]
  JWZ97_00065 [QSA97284.1]
GT28
  JWZ97_11820 (MurG) [QSA95926.1]
GT30
  JWZ97_01495 (WaaA) [QSA97548.1]
GT35
  JWZ97_10080 [QSA95602.1]
  JWZ97_02725 (fragment) [QSA97764.1]
  JWZ97_08695 [QSA98837.1]
GT41
  JWZ97_02125 [QSA97657.1]
GT51
  JWZ97_00920 (MrcB) [QSA97444.1]
  JWZ97_13315 [QSA96202.1]
GT84+GH189+GH94
  JWZ97_02740 [QSA97767.1]
GT92
  JWZ97_11740 [QSA95910.1]
GT119
  JWZ97_11825 (FtsW) [QSA95927.1]
  JWZ97_12935 (RodA) [QSA96135.1]
GT121
  JWZ97_07200 [QSA98575.1]
GTnc
  JWZ97_11745 [QSA95911.1]
  JWZ97_04105 [QSA99018.1]
  JWZ97_09220 [QSA98932.1]
  JWZ97_06555 [QSA98463.1]
CE4+GH153
  JWZ97_06510 (PgaB) [QSA98455.1]
CE11
  JWZ97_11785 [QSA95919.1]
CBM2+CBM2
  JWZ97_14940 [QSA96502.1]
CBM13
  JWZ97_14925 [QSA96499.1]
CBM32
  JWZ97_09955 [QSA95578.1]
CBM48+GH13
  JWZ97_10925 (GlgB) [QSA99110.1]
  JWZ97_05000 (TreZ) [QSA99029.1]
  JWZ97_05200 (GlgX) [QSA98215.1]
  JWZ97_04985 (GlgX) [QSA98175.1]
CBM50
  JWZ97_16605 [QSA96806.1]

The entry described above is Methylococcus sp. EFPC2.